Organism: Elaeis guineensis. Proteins placed by automatic annotation (unreviewed entries).

Sub-pathway: N-acetyl-alpha-D-glucosamine 1-phosphate from alpha-D-glucosamine 6-phosphate (route I)
Step 1 of 2: glucosamine-phosphate N-acetyltransferase (EC 2.3.1.4). Genes: LOC105050230 (A0A6I9RL45)
  D-glucosamine 6-phosphate + acetyl-CoA = N-acetyl-D-glucosamine 6-phosphate + CoA + H(+) [RHEA:10292]

Not placed at a step:
Other members. Genes: LOC105052331 (A0A6I9RSX6)

Pathway: UDP-N-acetyl-alpha-D-glucosamine biosynthesis (nucleotide-sugar biosynthesis) in Elaeis guineensis.
